MapMan bin: Nutrient uptake > nitrogen assimilation > glutamate deamination > glutamate dehydrogenase
Species: Chondrus crispus
Database: MapMan bin assignment (Mercator4 X4, Ensembl Plants 39)
Identifier: 25.1.6.1
Parent bin: Nutrient uptake > nitrogen assimilation > glutamate deamination

Genes assigned to this bin (1):
- CHC_T00010235001 (Glutamate dehydrogenase)
